Escherichia coli K-12 C3026
===========================

Carbohydrate-active enzymes of this genome, by CAZy family (locus or protein name [GenBank protein]).
Taxonomy ID: 83333
Lineage: cellular organisms; Bacteria; Pseudomonadati; Pseudomonadota; Gammaproteobacteria; Enterobacterales; Enterobacteriaceae; Escherichia; Escherichia coli
Glycoside Hydrolases (GH) in 47 proteins; GlycosylTransferases (GT) in 41 proteins; Carbohydrate Esterases (CE) in 5 proteins; Carbohydrate-Binding Modules (CBM) in 9 proteins

GH1 (3): C3026_20170 [AMH37050.1]; C3026_15905 [AMH37824.1]; C3026_14945 [AMH37816.1]
GH2 (3): C3026_09300 [AMH35044.1]; C3026_16800 (EbgA) [AMH36418.1]; C3026_24855 (LacZ) [AMH38078.1]
GH3 (2): C3026_06680 [AMH34565.1]; C3026_11955 [AMH35532.1]
GH4 (3): C3026_09910 [AMH35158.1]; C3026_19960 (fragment) [AMH37010.1]; C3026_22260 [AMH37410.1]
GH8 (1): C3026_19130 [AMH36848.1]
GH13 (4): C3026_19360 (MalS) [AMH36893.1]; C3026_22880 [AMH37526.1]; C3026_07675 [AMH34744.1]; C3026_10930 [AMH35351.1]
GH23 (4): C3026_07020 (EmtA) [AMH34628.1]; C3026_16215 (MltC) [AMH36313.1]; C3026_14160 [AMH35943.1]; C3026_23735 [AMH37682.1]
GH23+CBM50+CBM50 (1): C3026_00985 (MltD) [AMH33549.1]
GH24 (2): C3026_08970 [AMH34983.1]; C3026_02745 [AMH33874.1]
GH25 (1): C3026_11795 [AMH35503.1]
GH31 (2): C3026_19805 [AMH36981.1]; C3026_20965 [AMH37181.1]
GH37 (2): C3026_07040 (TreA) [AMH34632.1]; C3026_19065 (TreF) [AMH36838.1]
GH38 (1): C3026_03665 [AMH34043.1]
GH43+CBM91 (1): C3026_01315 [AMH33607.1]
GH63 (1): C3026_16820 [AMH36422.1]
GH65 (1): C3026_07710 [AMH34751.1]
GH73 (2): C3026_19355 [AMH36892.1]; C3026_06550 (FlgJ) [AMH34539.1]
GH77 (1): C3026_18530 (MalQ) [AMH36739.1]
GH102 (1): C3026_15460 (MltA) [AMH36173.1]
GH103 (1): C3026_14870 [AMH36063.1]
GH104 (1): C3026_04100 [AMH34113.1]
GH186 (2): C3026_06385 (MdoG) [AMH34507.1]; C3026_08290 (MdoD) [AMH34854.1]
GHnc (3): C3026_24455 [AMH38003.1]; C3026_15665 (fragment) [AMH36211.1]; C3026_06630 [AMH34555.1]
GT2 (8): C3026_13080 [AMH35742.1]; C3026_19600 [AMH36940.1]; C3026_12590 [AMH35648.1]; C3026_11585 [AMH35464.1]; C3026_11565 [AMH35460.1]; C3026_06215 [AMH34482.1]; C3026_06390 [AMH37745.1]; C3026_19140 (BcsA) [AMH36850.1]
GT4 (5): C3026_11450 [AMH35437.1]; C3026_19665 [AMH36953.1]; C3026_11540 [AMH35455.1]; C3026_19680 [AMH36956.1]; C3026_11510 [AMH35449.1]
GT5 (1): C3026_18590 (GlgA) [AMH36750.1]
GT8 (2): C3026_19660 [AMH36952.1]; C3026_19655 [AMH36951.1]
GT9 (4): C3026_19685 [AMH36957.1]; C3026_19630 [AMH36946.1]; C3026_19625 [AMH36945.1]; C3026_19640 [AMH36948.1]
GT19 (1): C3026_00835 (LpxB) [AMH33525.1]
GT20 (1): C3026_10770 [AMH35322.1]
GT26 (1): C3026_20545 [AMH37110.1]
GT28 (1): C3026_00355 (MurG) [AMH33434.1]
GT30 (1): C3026_19690 [AMH36958.1]
GT35 (2): C3026_18585 [AMH36749.1]; C3026_18535 [AMH36740.1]
GT51 (4): C3026_13965 [AMH35905.1]; C3026_18425 (MrcA) [AMH36719.1]; C3026_00655 (MrcB) [AMH33491.1]; C3026_17455 (MtgA) [AMH36539.1]
GT56 (1): C3026_20535 [AMH37108.1]
GT73 (1): C3026_19645 [AMH36949.1]
GT83 (1): C3026_12605 (ArnT) [AMH35651.1]
GT113 (1): C3026_11460 [AMH35439.1]
GT119 (2): C3026_03170 [AMH33954.1]; C3026_00350 [AMH33433.1]
GT120 (1): C3026_20540 [AMH37109.1]
GT121 (1): C3026_19635 [AMH36947.1]
GT131 (1): C3026_11465 [AMH35440.1]
GTnc (1): C3026_11575 [AMH35462.1]
CE4+GH153 (1): C3026_06220 (PgaB) [AMH34483.1]
CE8 (1): C3026_03915 [AMH34080.1]
CE9 (1): C3026_03365 (NagA) [AMH33986.1]
CE11 (1): C3026_00385 (LpxC) [AMH33440.1]
CEnc (1): C3026_23265 [AMH37884.1]
CBM34+GH13 (1): C3026_01960 [AMH33725.1]
CBM48+GH13 (2): C3026_18605 [AMH36753.1]; C3026_18600 [AMH36752.1]
CBM50 (4): C3026_10575 [AMH35285.1]; C3026_15080 (NlpD) [AMH36101.1]; C3026_14690 [AMH36034.1]; C3026_15720 [AMH36220.1]